L-phenylalanine biosynthesis in Aquipseudomonas alcaligenes NBRC 14159

Class: Amino-acid biosynthesis. Proteins placed by automatic annotation (unreviewed entries).

Sub-pathway: phenylpyruvate from prephenate
Step 1 of 1: prephenate dehydratase (EC 4.2.1.51); chorismate mutase (EC 5.4.99.5). Genes: pheA (PA6_035_00290, U3B323)
  prephenate + H(+) = 3-phenylpyruvate + CO2 + H2O [RHEA:21648]
  chorismate = prephenate [RHEA:13897]
